anthocyanin biosynthesis

Organism: Anacardium occidentale
Source: CashewCyc enzyme list, placed on PMN pathways by enzyme name (computationally predicted pathway/genome database)

Steps:
1. a (2R,3S,4S)-leucoanthocyanidin + 2-oxoglutarate + dioxygen => a (4S)- 2,3-dehydroflavan-3,4-diol + succinate + CO2 + H2O (EC 1.14.20.4; RXN-18348)
   enzyme: anthocyanidin synthase, encoded by Anaoc.1196s0002, Anaoc.0016s0846, Anaoc.0011s0870, Anaoc.0004s0685, Anaoc.0016s1032, Anaoc.0015s0462
2. a (4S)- 2,3-dehydroflavan-3,4-diol + H+ => an anthocyanidin with a 3-hydroxy group + H2O (RXN-18349; spontaneous)
3. UDP-α-D-glucose + an anthocyanidin with a 3-hydroxy group => an anthocyanidin-3-O-β-D-glucoside + UDP + H+ (EC 2.4.1.115; 2.4.1.115-RXN)
   enzyme: anthocyanidin 3-O-glucosyltransferase, encoded by Anaoc.0017s0289, Anaoc.0017s0288, Anaoc.0009s0400, Anaoc.0008s1150, Anaoc.0001s1808, Anaoc.0011s1185, Anaoc.0001s1809, Anaoc.0013s1128, Anaoc.0597s0005, Anaoc.0798s0009

Genes (16): Anaoc.1196s0002, Anaoc.0016s0846, Anaoc.0011s0870, Anaoc.0004s0685, Anaoc.0016s1032, Anaoc.0015s0462, Anaoc.0017s0289, Anaoc.0017s0288, Anaoc.0009s0400, Anaoc.0008s1150, Anaoc.0001s1808, Anaoc.0011s1185, Anaoc.0001s1809, Anaoc.0013s1128, Anaoc.0597s0005, Anaoc.0798s0009

Identifier: PWY-5125
Synonyms: cyanidin 3-O-glucoside biosynthesis
Pathway class: Anthocyanin Biosynthesis
Linked pathways: leucopelargonidin and leucocyanidin biosynthesis; (2R,3S,4S)-leucopelargonidin -> leucopelargonidin and leucocyanidin biosynthesis; (2R,3S,4S)-leucocyanidin -> leucopelargonidin and leucocyanidin biosynthesis
Evidence in the reference record: experimental
References: PMID 11130659, 14561507, 16084717, 15282635, 12828368, 11960739, 11820759, 14552794, 16106293, 11796114, 16494872, 10074715, 11316805, 12240335, 15647808, 15807784, 8819318, 11743081, 3970546, 16464150, 15882656, 12586894, 10938372, 14675436, 11117881, 12789508, 15860424

Summary (from the reference record of this pathway):
General background: Anthocyanins are water-soluble, secondary plant products that constitute a major subgroup (about 15 to 20%) of flavonoids. Almost all vascular plants possess basic anthocyanins such as pelargonidin-3-O-glucoside and cyaniding-3-O-glucoside (this pathway) responsible for the red to magenta coloration of flowers and fruits and delphinidin-3-O-glucoside (anthocyanin biosynthesis (delphinidin 3-O-glucoside)) introducing blue tones to the floral organs of plants [PMID 11130659]. Anthocyanins play important roles as pigments of flowers and fruits in numerous plants across the plant kingdom to attract insects for pollination and act as protectants against UV-B irradiation [PMID 14561507]. They also exhibit anti-oxidant activities and therefore may serve as potential anticancer [PMID 16084717] and anti-arteriosclerosis compounds in human health [PMID 15282635] [PMID 12828368] [PMID 11960739]. Anthocyanines constitute biological active metabolites that also modulate inter-species relationships being intimately connected with the co-existence of plants with, e.g. insects, mammals, and birds [PMID 11820759]. About the pathway: Enzymes: The crucial step in this pathway is the oxidation of leucoanthocyanidins to generate respective cyanidins. Despite of intensive research over the last years (e.g. [PMID 14552794] [PMID 16106293]) this enzymatic step is still not completely understood and requires further study. Anthocyanidin synthase (ANS), a 2-oxoglutarate iron-dependent oxygenase, catalyzes the penultimate step in the biosynthesis of the anthocyanin class of flavonoids [PMID 11796114]. Anthocyanidin synthase catalyzes the in vitro conversion of leucoanthocyanidins to dihydroflavonol and flavonol intermediates (cis- and trans-isoforms) and to a minor degree anthocyanidins. In addition, (+)-catechin was found to be accepted by the ANS forming a 4,4-dimer of the oxidized (+)-catechin [PMID 16494872]. The formation of colored anthocyanidins such as pelargonidin and cyanidin from colorless leucoanthocyanidins (leucopelargonidin, leucocyanidin) was detected by the ANS-catalyzed reaction in the presence of ferrous ion, 2-oxoglutarate and ascorbate, being followed by acidification with HCI [PMID 10074715]. It has been shown that recombinant ANSs from several model plant species, snapdragon, petunia, torenia, and maize, catalyze the formation of anthocyanidins in vitro through a 2-oxoglutarate-dependent oxidation of corresponding leucoanthocyanidins [PMID 11316805]. Assuming that the site of initial oxidation is the same for anthocyanidin and dihydroflavonol formation, evidence is presented for initial oxidation at the C-3 position of the flavonoid C-ring and for two bifurcating steps during catalysis by anthocyanidin synthase [PMID 12240335]. It is assumed that the anthocyanidin synthase proceeds via stereospecific hydroxylation at the C-3 atom of the leucocyanidins which furthermore spontaneously dehydrate and finally form stable isomers, i.e. anthocyanidin pseudobase (3-flaven-2,3-diol). The other enzyme of the pathway, UDPG: flavonoid 3-O-glucosyltransferase (3-UGT) is considered as a final enzyme necessary for producing the earliest stable anthocyanin molecules in plant cells. Glucosylation is one of the most prominent modifications of compounds involved in plant secondary metabolism and often represents final steps within a pathway [PMID 15647808]. Flavonoid 3-O-glucosyltransferases catalyzing red to magenta colored anthocyanins have been identified in many plant genera such as Arabidopsis [PMID 15807784] and Gentiana [PMID 8819318]. Regulation: The flavonoid biosynthetic pathway belongs to one of the most intensely studied areas of plant secondary metabolism [PMID 11743081] and provides probably the best-investigated regulatory system in plants [PMID 15860424]. It has long been suggested that enzymes involved in the phenylpropanoid and flavonoid pathweay form multienzyme complexes that channel substrates towards required metabolic routes and entail a complex regulation [PMID 3970546]. Anthocyanin and proanthocyanin biosynthesis is basically regulated by transcription factors with MYB or helix-loop-helix (HLH) domains and a WD40 protein. Those proteins are able to mutually interact in response to the demand of the plant resulting in the activation of corresponding structural pigmentation genes [PMID 16464150] [PMID 15882656] [PMID 12586894]. Little is known so far what regulates the regulators, but light and plant hormones have been established to be central to the expression of anthocyanin biosynthetic genes [PMID 16464150]. Transport: Anthocyanins are known to be accumulated in vacuoles where the acidic environment finally causes the alteration from colorless to colored pigments. A growing body of evidence specifies that flavonoid synthesis takes place in the cytoplasm indicating that a transport step is involved in the overall biosynthesis scheme [PMID 16464150]. Genes encoding glutathione S-transferases (GST's) linked to the sequestration of anthocyanins into the tonoplast have been found in Petunia (AN9) [PMID 10938372], carnation [PMID 12789508] and Arabidopsis (TT19) [PMID 14675436]. Besides transporters that bind to certain anthocyanins and carry them to the vacuole special intravacuolar bodies, i.e. anthocyanic vacuolar inclusions (AVIs) have been found to be involved in the transport and/or accumulation of anthocyanins. They appear to serve as anthocyanin traps concentrating the pigments (preferentially anthocyanidin 3,5-diglycosides) to a proteinaceous matrix [PMID 11117881].
